Organism: Streptomyces puniciscabiei. Proteins placed by automatic annotation (unreviewed entries).

Sub-pathway: protein N(6)-(lipoyl)lysine from octanoyl-[acyl-carrier-protein]
Step 1 of 2: lipoyl(octanoyl) transferase (EC 2.3.1.181). Genes: lipB (FB563_4686, A0A542UKK4)
  octanoyl-[ACP] + L-lysyl-[protein] = N(6)-octanoyl-L-lysyl-[protein] + holo-[ACP] + H(+) [RHEA:17665]
Step 2 of 2: lipoyl synthase (EC 2.8.1.8). Genes: lipA (FB563_4685, A0A542UKK0)
  [[Fe-S] cluster scaffold protein carrying a second [4Fe-4S](2+) cluster] + N(6)-octanoyl-L-lysyl-[protein] + 2 oxidized [2Fe-2S]-[ferredoxin] + 2 S-adenosyl-L-methionine + 4 H(+) = [[Fe-S] cluster scaffold protein] + N(6)-[(R)-dihydrolipoyl]-L-lysyl-[protein] + 4 Fe(3+) + 2 hydrogen sulfide + 2 5'-deoxyadenosine + 2 L-methionine + 2 reduced [2Fe-2S]-[ferredoxin] [RHEA:16585]

Pathway: protein lipoylation via endogenous pathway (protein modification) in Streptomyces puniciscabiei.
